16bestgem Dictyota dichotoma MALE: diphthamide biosynthesis I (archaea)
Organism: Dictyota dichotoma
3 reactions and 8 genes.

- S-adenosyl-L-methionine + an L-histidine-[translation elongation factor 2] -> a 2-[(3S)-3-amino-3-carboxypropyl]-L-histidine-[translation elongation factor 2] + S-methyl-5'-thioadenosine + H+ in the cytosol. RXN-11371, encoded by (D_dichotoma_M_contig544_16073_1) or (D_dichotoma_M_contig14_2965_1) or (D_dichotoma_M_contig1450_3309_1) or (D_dichotoma_M_contig100_90_1) or (D_dichotoma_M_contig2954_10208_1) or (D_dichotoma_M_contig2954_10207_1 and D_dichotoma_M_contig2954_10208_1).
- 3 S-adenosyl-L-methionine + a 2-[(3S)-3-amino-3-carboxypropyl]-L-histidine-[translation elongation factor 2] -> a diphthine-[translation elongation factor 2] + 3 S-adenosyl-L-homocysteine + 3 H+ in the cytosol. diphthine synthase, encoded by D_dichotoma_M_contig16_4180_1.
- a diphthine-[translation elongation factor 2] + ammonium + ATP -> H+ + a diphthamide-[translation elongation factor 2] + AMP + diphosphate in the cytosol. diphthamide synthase, encoded by D_dichotoma_M_contig1783_5187_1.

Genes: D_dichotoma_M_contig1783_5187_1, D_dichotoma_M_contig544_16073_1, D_dichotoma_M_contig14_2965_1, D_dichotoma_M_contig1450_3309_1, D_dichotoma_M_contig100_90_1, D_dichotoma_M_contig2954_10208_1, D_dichotoma_M_contig2954_10207_1, D_dichotoma_M_contig16_4180_1